EMBL GEMs Buchnera aphidicola str Ua Uroleucon ambrosiae: Cysteine Metabolism
Organism: Buchnera aphidicola str Ua Uroleucon ambrosiae
11 reactions and 15 genes.
The model file names no subsystems; reactions are grouped by the subsystem or pathway that their identifiers have in BiGG, VMH, KEGG or MetaCyc, so a group may be only a fragment of its pathway.

1. Alanyl aminopeptidase (cys-gly) (AMPTASECG), EC 3.4.13.18
   Cys-Gly + H2O => L-Cysteine + Glycine  (cytosol)
   Genes: WP_014500060.1 or WP_014500260.1

2. Cysteine desulfurase (CYSDSF)
   L-Cysteine => L-Alanine + Sulfur  (cytosol)
   Genes: WP_014500260.1

3. Sulfate adenyltransferase (SADT2), EC 2.7.7.4
   ATP + GTP + H2O + Sulfate => Adenosine 5'-phosphosulfate + GDP + Phosphate + Diphosphate  (cytosol)
   Genes: WP_014500197.1 or (WP_014500106.1 and WP_014500107.1)

4. Adenylyl-sulfate kinase (ADSK), EC 2.7.1.25
   Adenosine 5'-phosphosulfate + ATP => ADP + H+ + 3'-Phosphoadenylyl sulfate  (cytosol)
   Genes: WP_014500105.1

5. Phosphoadenylyl-sulfate reductase (thioredoxin) (PAPSR), EC 1.8.4.8
   3'-Phosphoadenylyl sulfate + Reduced thioredoxin => 2 H+ + Adenosine 3',5'-bisphosphate + Sulfite + Oxidized thioredoxin  (cytosol)
   Genes: WP_014500109.1 or WP_014500256.1 or (WP_014500109.1 and WP_014500256.1)

6. 3',5'-bisphosphate nucleotidase (BPNT), EC 3.1.3.7
   H2O + Adenosine 3',5'-bisphosphate => AMP + Phosphate  (cytosol)
   Genes: WP_014500227.1

7. Sulfite reductase  NADPH2 (SULR), EC 1.8.1.2
   5 H+ + 3 NADPH + Sulfite => 3 H2O + Hydrogen sulfide + 3 NADP+  (cytosol)
   Genes: WP_014500111.1 and WP_044035121.1

8. Cysteine synthase (CYSS), EC 2.5.1.65
   O-Acetyl-L-serine + Hydrogen sulfide => Acetate + L-Cysteine + H+  (cytosol)
   Genes: WP_014499796.1

9. Phosphoadenylyl-sulfate reductase (glutaredoxin) (PAPSR2), EC 1.8.4.8
   Glutaredoxin (reduced) + 3'-Phosphoadenylyl sulfate => Glutaredoxin (oxidized) + 2 H+ + Adenosine 3',5'-bisphosphate + Sulfite  (cytosol)
   Genes: WP_014499902.1 or WP_014500109.1 or (WP_014499902.1 and WP_014500109.1)

10. Serine O-acetyltransferase (SERAT), EC 2.3.1.30
   Acetyl-CoA + L-Serine <=> O-Acetyl-L-serine + CoA  (cytosol)
   Genes: WP_014499785.1

11. O-acetyl-L-serine sulfhydrylase (SLCYSS), EC 2.5.1.47
   O-Acetyl-L-serine + Thiosulfate => Acetate + S-Sulfo-L-cysteine  (cytosol)
   Genes: WP_044035031.1